Pyridoxal 5'-phosphate biosynthesis in Radiobacillus deserti

Class: Cofactor biosynthesis. Proteins placed by automatic annotation (unreviewed entries).

Member: pyridoxal 5'-phosphate synthase (glutamine hydrolyzing) (EC 4.3.3.6). Genes: pdxS (FN924_00065, A0A516KBK3)
  aldehydo-D-ribose 5-phosphate + D-glyceraldehyde 3-phosphate + L-glutamine = pyridoxal 5'-phosphate + L-glutamate + phosphate + 3 H2O + H(+) [RHEA:31507]
Member: pyridoxal 5'-phosphate synthase (glutamine hydrolyzing) (EC 4.3.3.6); glutaminase (EC 3.5.1.2). Genes: pdxT (FN924_00070, A0A516KBK8)
  aldehydo-D-ribose 5-phosphate + D-glyceraldehyde 3-phosphate + L-glutamine = pyridoxal 5'-phosphate + L-glutamate + phosphate + 3 H2O + H(+) [RHEA:31507]
  L-glutamine + H2O = L-glutamate + NH4(+) [RHEA:15889]
